Organism: Syntrophotalea acetylenivorans. Proteins placed by automatic annotation (unreviewed entries).

Other members. Genes: A7E78_13330 (A0A1L3GS19)

Pathway: methylamine degradation (one-carbon metabolism) in Syntrophotalea acetylenivorans.
